FoF1-type ATP synthase in Anaeropeptidivorans aminofermentans M39

Genome GCF_940670685.1 (Clostridia); 9 of 12 orthologous groups present.

- AtpA, FoF1-type ATP synthase, alpha subunit (COG0056; EC 7.1.2.2): NBX03_RS02245 (WP_250229160.1, 502 aa), NBX03_RS02970 (WP_250229292.1, 506 aa)
- AtpD, FoF1-type ATP synthase, beta subunit (COG0055; EC 7.1.2.2): NBX03_RS02255 (WP_250230205.1, 461 aa), NBX03_RS02960 (WP_250230209.1, 464 aa)
- AtpG, FoF1-type ATP synthase, gamma subunit (COG0224; EC 7.1.2.2): NBX03_RS02250 (WP_250229161.1, 285 aa), NBX03_RS02965 (WP_250229291.1, 296 aa)
- AtpH, FoF1-type ATP synthase, delta subunit (COG0712; EC 7.1.2.2): NBX03_RS02240 (WP_250229159.1, 153 aa), NBX03_RS02975 (WP_250229293.1, 144 aa)
- AtpC, FoF1-type ATP synthase, epsilon subunit (COG0355; EC 7.1.2.2): NBX03_RS02260 (WP_250229162.1, 144 aa), NBX03_RS02955 (WP_250229290.1, 134 aa)
- AtpB, FoF1-type ATP synthase, membrane subunit a (COG0356; EC 7.1.2.2): NBX03_RS02225 (WP_250229156.1, 217 aa), NBX03_RS02990 (WP_250229296.1, 241 aa)
- AtpF, FoF1-type ATP synthase, membrane subunit b or b' (COG0711; EC 7.1.2.2): NBX03_RS02235 (WP_250229158.1, 191 aa), NBX03_RS02980 (WP_250229294.1, 165 aa), NBX03_RS04355 (WP_250229532.1, 46 aa)
- AtpE, FoF1-type ATP synthase, membrane subunit c/Archaeal/vacuolar-type H+-ATPase, subunit K (COG0636; EC 7.1.2.2): NBX03_RS02230 (WP_250229157.1, 85 aa), NBX03_RS02985 (WP_250229295.1, 86 aa)
- AtpZ, FoF1-type ATP synthase AtpZ/Atp1/AtpQ subunit, putative Ca2+/Mg2+ transporter (COG5336; EC 7.1.2.2): NBX03_RS02265 (WP_250229163.1, 81 aa)
Not found in this genome: AtpI (COG3312), Atp1 (COG5756), AtpR (COG5757)
